# Nucleotide metabolism > purines > ribonucleotide (RN) anabolism > phosphoribosyldiphosphate 5-amidotransferase

Organism: Aquilegia oxysepala
Source: MapMan bin assignment (PLAZA 5.0)

Genes assigned to this bin (2):
- Aqoxy3G02042
- Aqoxy7G03423

Identifier: 6.1.1.1
Parent bin: Nucleotide metabolism > purines > ribonucleotide (RN) anabolism
